# Protein biosynthesis > ribosome biogenesis > large ribosomal subunit (LSU) > LSU proteome > component RPL10

Organism: Brassica rapa
Source: MapMan bin assignment (PLAZA 5.0)

Genes assigned to this bin (5):
BraA07t31191Z BraA06t24212Z BraA08t35123Z BraA07t30775Z BraA02t06669Z

Identifier: 17.1.2.1.9
Parent bin: Protein biosynthesis > ribosome biogenesis > large ribosomal subunit (LSU) > LSU proteome
